3-deoxy-D-manno-octulosonate biosynthesis in Pseudomonas laurylsulfatiphila

Class: Carbohydrate biosynthesis. Proteins placed by automatic annotation (unreviewed entries).

Sub-pathway: 3-deoxy-D-manno-octulosonate from D-ribulose 5-phosphate
Step 2 of 3: 3-deoxy-8-phosphooctulonate synthase (EC 2.5.1.55). Genes: kdsA (CD175_23250, A0A2S6FGK5)
  D-arabinose 5-phosphate + phosphoenolpyruvate + H2O = 3-deoxy-alpha-D-manno-2-octulosonate-8-phosphate + phosphate [RHEA:14053]
